Valine, leucine, and isoleucine metabolism in Lactobacillus vini DSM 20605
Subsystem of EMBL GEMs Lactobacillus vini DSM 20605, a genome-scale metabolic model of Lactobacillus vini DSM 20605. It holds 12 reactions and 6 genes.
The model file names no subsystems; reactions are grouped by the subsystem or pathway that their identifiers have in BiGG, VMH, KEGG or MetaCyc, so a group may be only a fragment of its pathway.

1. 2-aceto-2-hydroxybutanoate synthase (ACHBS), EC 2.2.1.6
   2-Oxobutanoate + H+ + Pyruvate => (S)-2-Aceto-2-hydroxybutanoate + CO2  (cytosol)
   Genes: WP_010579422.1

2. Ketol-acid reductoisomerase (2-Acetolactate) (KARA2), EC 1.1.1.86
   (S)-2-Aceto-2-hydroxybutanoate + H+ + NADPH <=> (R)-2,3-Dihydroxy-3-methylpentanoate + NADP+  (cytosol)

3. Dihydroxy-acid dehydratase (2,3-dihydroxy-3-methylpentanoate) (DHAD2), EC 4.2.1.9
   (R)-2,3-Dihydroxy-3-methylpentanoate => (S)-3-Methyl-2-oxopentanoate + H2O  (cytosol)

4. Isoleucine transaminase (ILETA), EC 2.6.1.42
   2-Oxoglutarate + L-Isoleucine <=> (S)-3-Methyl-2-oxopentanoate + L-Glutamate  (cytosol)
   Genes: WP_010581434.1

5. Leucine transaminase (LEUTA), EC 2.6.1.67
   2-Oxoglutarate + L-Leucine <=> 4-Methyl-2-oxopentanoate + L-Glutamate  (cytosol)
   Genes: WP_010581434.1

6. Valine transaminase (VALTA), EC 2.6.1.6
   2-Oxoglutarate + L-Valine <=> 3-Methyl-2-oxobutanoate + L-Glutamate  (cytosol)
   Genes: WP_010581434.1

7. 2-isopropylmalate synthase (IPPS), EC 2.3.3.13
   3-Methyl-2-oxobutanoate + Acetyl-CoA + H2O => 3-Carboxy-3-hydroxy-4-methylpentanoate + CoA + H+  (cytosol)
   Genes: WP_010579896.1

8. 2-isopropylmalate hydratase (IPPMIb), EC 4.2.1.33
   2-Isopropylmaleate + H2O <=> 3-Carboxy-3-hydroxy-4-methylpentanoate  (cytosol)
   Genes: WP_010580947.1 and WP_010580948.1

9. Acetolactate synthase (ACLS), EC 2.2.1.6
   H+ + 2 Pyruvate => (S)-2-Acetolactate + CO2  (cytosol)
   Genes: WP_010579422.1

10. 3-isopropylmalate dehydrogenase (IPMD), EC 1.1.1.85
   3-Carboxy-2-hydroxy-4-methylpentanoate + NAD+ => 3-Carboxy-4-methyl-2-oxopentanoate + H+ + NADH  (cytosol)
   Genes: WP_010580946.1

11. 2-Oxo-4-methyl-3-carboxypentanoate decarboxylation (OMCDC), EC 1.1.1.85
   3-Carboxy-4-methyl-2-oxopentanoate + H+ => 4-Methyl-2-oxopentanoate + CO2  (cytosol)
   Genes: WP_010580946.1 (can also be spontaneous)

12. 3-isopropylmalate dehydratase (IPPMIa), EC 4.2.1.33
   3-Carboxy-2-hydroxy-4-methylpentanoate <=> 2-Isopropylmaleate + H2O  (cytosol)
   Genes: WP_010580947.1 and WP_010580948.1

Genes: WP_010579422.1, WP_010581434.1, WP_010580946.1, WP_010580947.1, WP_010580948.1, WP_010579896.1